Pathway: Phosphonate and phosphinate metabolism - Pseudomonas alkylphenolica
KEGG pathway palk00440
Organism: Pseudomonas alkylphenolica (Prokaryotes > Bacteria > other Gammaproteobacteria > Pseudomonas)
Derived from the reference map by orthology, which does not show that the pathway is active here.
Class: Metabolism > Metabolism of other amino acids

[Reactions]
* Phosphonoacetaldehyde => Acetaldehyde. Phosphonoacetaldehyde + H2O <=> Acetaldehyde + Orthophosphate (R00747, EC 3.11.1.1). Catalysed by phosphonoacetaldehyde hydrolase: PSAKL28_35500.
* 2-Aminoethylphosphonate => Phosphonoacetaldehyde. 2-Aminoethylphosphonate + Pyruvate <=> Phosphonoacetaldehyde + L-Alanine (R04152, EC 2.6.1.37). Catalysed by 2-aminoethylphosphonate-pyruvate transaminase: PSAKL28_35490.
